Urea cycle in Catenibacterium mitsuokai ERR2221198
Subsystem of AGORA2 Catenibacterium mitsuokai ERR2221198, a genome-scale metabolic model of Catenibacterium mitsuokai ERR2221198, version 2.01. It holds 6 reactions and 5 genes.

- Acetyl-CoA + L-glutamate => N-acetyl-L-glutamate(2-) + CoA + H+ in the cytosol. N-acetylglutamate synthase (EC 2.3.1.1), encoded by ERR2221198.contigs.RAST.CDS.2043. MetaNetX MNXR30582.
- 2-acetamido-5-oxopentanoate + NADP+ + phosphate <=> N-acetyl-L-gamma-glutamyl phosphate(3-) + H+ + NADPH in the cytosol. N-acetyl-g-glutamyl-phosphate reductase (EC 1.2.1.38), encoded by ERR2221198.contigs.RAST.CDS.2044. MetaNetX MNXR571.
- L-arginine + H2O => Ornithine + Urea in the cytosol. Arginase (EC 3.5.3.1), encoded by ERR2221198.contigs.RAST.CDS.995. Rhea 20572; KEGG R00551; MetaNetX MNXR95945.
- Carbamoyl phosphate + Ornithine <=> L-citrulline + H+ + phosphate in the cytosol. ornithine carbamoyltransferase (EC 2.1.3.3), encoded by ERR2221198.contigs.RAST.CDS.1836. MetaNetX MNXR51003.
- L-Glutamate 5-semialdehyde => 1-Pyrroline-5-carboxylate + H2O + H+ in the cytosol. L-Glutamate 5-Semialdehyde Dehydratase (Spontaneous), no gene assigned. Rhea 28237; KEGG R03314; MetaNetX MNXR99897.
- S-Adenosylmethioninamine + Putrescine => 5-Methylthioadenosine + H+ + Spermidine in the cytosol. Spermidine Synthase (EC 2.5.1.16), encoded by ERR2221198.contigs.RAST.CDS.1547. KEGG R01920; MetaNetX MNXR95860.